(R)-mevalonate biosynthesis in Thrips palmi

Class: Metabolic intermediate biosynthesis. Proteins placed by automatic annotation (unreviewed entries).

Sub-pathway: (R)-mevalonate from acetyl-CoA
Step 2 of 3: hydroxymethylglutaryl-CoA synthase (EC 2.3.3.10). Genes: LOC117646177 (A0A6P8YZV1)
  acetoacetyl-CoA + acetyl-CoA + H2O = (3S)-3-hydroxy-3-methylglutaryl-CoA + CoA + H(+) [RHEA:10188]
Step 3 of 3: hydroxymethylglutaryl-CoA reductase (NADPH) (EC 1.1.1.34). Genes: LOC117645219 (A0A6P8YUF9)
  (R)-mevalonate + 2 NADP(+) + CoA = (3S)-3-hydroxy-3-methylglutaryl-CoA + 2 NADPH + 2 H(+) [RHEA:15989]
